Clusters of the STRING functional association network
Organism: Streptomyces cellulosae

AMP-binding enzyme: GCA_000721105_00839; GCA_000721105_01552; GCA_000721105_05721; GCA_000721105_05908; GCA_000721105_06682; GCA_000721105_06941
Mixed, incl. Protein kinase G rubredoxin domain, and Magnesium chelatase activity: GCA_000721105_02315; GCA_000721105_02316; GCA_000721105_02317; GCA_000721105_03729; GCA_000721105_03730; GCA_000721105_03731; GCA_000721105_03732; GCA_000721105_03733; GCA_000721105_03734; GCA_000721105_03735; GCA_000721105_03736; GCA_000721105_03737; GCA_000721105_03738; GCA_000721105_03739; GCA_000721105_03740; GCA_000721105_03741; GCA_000721105_03747
Mixed, incl. Protein kinase G rubredoxin domain, and Magnesium chelatase activity: GCA_000721105_02315; GCA_000721105_02316; GCA_000721105_02317; GCA_000721105_03729; GCA_000721105_03730; GCA_000721105_03731; GCA_000721105_03732; GCA_000721105_03733; GCA_000721105_03734; GCA_000721105_03735
Mixed, incl. Protein kinase G rubredoxin domain, and Magnesium chelatase activity: GCA_000721105_03729; GCA_000721105_03730; GCA_000721105_03731; GCA_000721105_03732; GCA_000721105_03733
Mixed, incl. Family 4 glycosyl hydrolase, and BadF/BadG/BcrA/BcrD ATPase family: GCA_000721105_03736; GCA_000721105_03737; GCA_000721105_03738; GCA_000721105_03739; GCA_000721105_03740
Mixed, incl. Domain of unknown function (DUF4440), and Phospholipid binding: GCA_000721105_07939; GCA_000721105_07940; GCA_000721105_07941; GCA_000721105_07942; GCA_000721105_07943
Mixed, incl. Protein of unknown function (DUF2690), and Protein kinase domain: GCA_000721105_04217; GCA_000721105_04218; GCA_000721105_04219; GCA_000721105_04221; GCA_000721105_04223
Mixed, incl. Alpha/beta hydrolase, and Domain of unknown function (DUF4429): GCA_000721105_03901; GCA_000721105_03902; GCA_000721105_03903; GCA_000721105_03904; GCA_000721105_03905; GCA_000721105_06732; GCA_000721105_06733; GCA_000721105_06734; GCA_000721105_06735; GCA_000721105_06736
Mixed, incl. Alpha/beta hydrolase, and Domain of unknown function (DUF4429): GCA_000721105_06732; GCA_000721105_06733; GCA_000721105_06734; GCA_000721105_06735; GCA_000721105_06736
Mixed, incl. Zinc-finger, and Phosphotransferase enzyme family: GCA_000721105_03901; GCA_000721105_03902; GCA_000721105_03903; GCA_000721105_03904; GCA_000721105_03905
Mostly uncharacterized, incl. aminoacyl-tRNA hydrolase activity, and Cysteine-rich secretory protein family: GCA_000721105_01137; GCA_000721105_01138; GCA_000721105_01139; GCA_000721105_01140; GCA_000721105_01141; GCA_000721105_01142; GCA_000721105_01144; GCA_000721105_01145; GCA_000721105_05960; GCA_000721105_05961; GCA_000721105_05964; GCA_000721105_05966; GCA_000721105_05967
Mixed, incl. aminoacyl-tRNA hydrolase activity, and Polysaccharide deacetylase: GCA_000721105_01137; GCA_000721105_01138; GCA_000721105_01139; GCA_000721105_01140; GCA_000721105_01141; GCA_000721105_01142
Mixed, incl. Cysteine-rich secretory protein family, and Cell septum: GCA_000721105_05960; GCA_000721105_05961; GCA_000721105_05964; GCA_000721105_05966; GCA_000721105_05967
Mostly uncharacterized, incl. Spermidine synthase activity, and WD repeat: GCA_000721105_02190; GCA_000721105_02874; GCA_000721105_02875; GCA_000721105_02876; GCA_000721105_02880; GCA_000721105_03464; GCA_000721105_03465; GCA_000721105_03468; GCA_000721105_03469; GCA_000721105_03470; GCA_000721105_03471; GCA_000721105_04041; GCA_000721105_04042; GCA_000721105_06284; GCA_000721105_06285; GCA_000721105_06286; GCA_000721105_06287; GCA_000721105_08513; GCA_000721105_08514; GCA_000721105_08751
Mixed, incl. WD repeat, and Cytokinin biosynthesis: GCA_000721105_03464; GCA_000721105_03465; GCA_000721105_03468; GCA_000721105_03469; GCA_000721105_03470; GCA_000721105_03471
Mixed, incl. Spermidine synthase activity, and Regulation of growth: GCA_000721105_02190; GCA_000721105_02874; GCA_000721105_02875; GCA_000721105_02876; GCA_000721105_02880; GCA_000721105_08513; GCA_000721105_08514; GCA_000721105_08751
Protein serine/threonine phosphatase activity, and Anti-sigma factor antagonist activity: GCA_000721105_00033; GCA_000721105_00097; GCA_000721105_00426; GCA_000721105_00780; GCA_000721105_01227; GCA_000721105_01260; GCA_000721105_01477; GCA_000721105_01478; GCA_000721105_01830; GCA_000721105_01858; GCA_000721105_01886; GCA_000721105_01887; GCA_000721105_01952; GCA_000721105_01964; GCA_000721105_02148; GCA_000721105_02189; GCA_000721105_02213; GCA_000721105_02224; GCA_000721105_02225; GCA_000721105_02421; GCA_000721105_02459; GCA_000721105_02579; GCA_000721105_02773; GCA_000721105_02969; GCA_000721105_03242; GCA_000721105_03474; GCA_000721105_03587; GCA_000721105_03812; GCA_000721105_04072; GCA_000721105_04534; GCA_000721105_04735; GCA_000721105_04823; GCA_000721105_04837; GCA_000721105_04897; GCA_000721105_05029; GCA_000721105_05211; GCA_000721105_05265; GCA_000721105_05529; GCA_000721105_05556; GCA_000721105_05566; GCA_000721105_05578; GCA_000721105_05723; GCA_000721105_05724; GCA_000721105_06457; GCA_000721105_06894; GCA_000721105_06921; GCA_000721105_06965; GCA_000721105_07416; GCA_000721105_07417; GCA_000721105_07422; GCA_000721105_07430; GCA_000721105_07585; GCA_000721105_07605; GCA_000721105_08336; GCA_000721105_08471; GCA_000721105_08860; GCA_000721105_08994; GCA_000721105_09008; GCA_000721105_09009
Mixed, incl. PAS domain, and Diguanylate cyclase: GCA_000721105_00033; GCA_000721105_00426; GCA_000721105_00780; GCA_000721105_01227; GCA_000721105_01477; GCA_000721105_01478; GCA_000721105_01886; GCA_000721105_01887; GCA_000721105_01964; GCA_000721105_02148; GCA_000721105_02189; GCA_000721105_02224; GCA_000721105_02225; GCA_000721105_02421; GCA_000721105_02459; GCA_000721105_02773; GCA_000721105_02969; GCA_000721105_03587; GCA_000721105_04072; GCA_000721105_04735; GCA_000721105_04823; GCA_000721105_05265; GCA_000721105_05723; GCA_000721105_05724; GCA_000721105_06457; GCA_000721105_06965; GCA_000721105_07430; GCA_000721105_07605; GCA_000721105_08336; GCA_000721105_09008; GCA_000721105_09009
Mixed, incl. PAS domain, and Diguanylate cyclase: GCA_000721105_00033; GCA_000721105_00780; GCA_000721105_01227; GCA_000721105_01477; GCA_000721105_01478; GCA_000721105_02148; GCA_000721105_02189; GCA_000721105_02224; GCA_000721105_02225; GCA_000721105_02421; GCA_000721105_02459; GCA_000721105_02773; GCA_000721105_02969; GCA_000721105_03587; GCA_000721105_04072; GCA_000721105_04735; GCA_000721105_04823; GCA_000721105_05265; GCA_000721105_05723; GCA_000721105_05724; GCA_000721105_06457; GCA_000721105_06965; GCA_000721105_07605; GCA_000721105_08336; GCA_000721105_09008; GCA_000721105_09009
Mixed, incl. Diguanylate cyclase, and PAS domain: GCA_000721105_00780; GCA_000721105_01477; GCA_000721105_01478; GCA_000721105_02148; GCA_000721105_02189; GCA_000721105_02224; GCA_000721105_02225; GCA_000721105_02421; GCA_000721105_02459; GCA_000721105_02773; GCA_000721105_02969; GCA_000721105_03587; GCA_000721105_04735; GCA_000721105_04823; GCA_000721105_05265; GCA_000721105_05723; GCA_000721105_05724; GCA_000721105_06965; GCA_000721105_07605; GCA_000721105_09008; GCA_000721105_09009
Mixed, incl. Diguanylate cyclase, and PAS fold: GCA_000721105_00780; GCA_000721105_01477; GCA_000721105_01478; GCA_000721105_02225; GCA_000721105_02421; GCA_000721105_02773; GCA_000721105_02969; GCA_000721105_03587; GCA_000721105_04735; GCA_000721105_05265; GCA_000721105_05724; GCA_000721105_06965
Diguanylate cyclase: GCA_000721105_02421; GCA_000721105_02773; GCA_000721105_03587; GCA_000721105_04735; GCA_000721105_05724
Mixed, incl. PAS fold, and Diguanylate cyclase: GCA_000721105_00780; GCA_000721105_01477; GCA_000721105_01478; GCA_000721105_02225; GCA_000721105_02969; GCA_000721105_06965
Mixed, incl. Cyclic nucleotide-monophosphate binding domain, and Pyridine nucleotide-disulphide oxidoreductase: GCA_000721105_02189; GCA_000721105_04823; GCA_000721105_05723; GCA_000721105_07605; GCA_000721105_09008; GCA_000721105_09009
Anti-sigma factor antagonist activity, and Histidine kinase-like ATPase domain: GCA_000721105_00097; GCA_000721105_01260; GCA_000721105_01830; GCA_000721105_01858; GCA_000721105_01952; GCA_000721105_02213; GCA_000721105_02579; GCA_000721105_03242; GCA_000721105_03474; GCA_000721105_03812; GCA_000721105_04534; GCA_000721105_04837; GCA_000721105_04897; GCA_000721105_05029; GCA_000721105_05211; GCA_000721105_05529; GCA_000721105_05556; GCA_000721105_05566; GCA_000721105_06894; GCA_000721105_06921; GCA_000721105_07416; GCA_000721105_07417; GCA_000721105_07422; GCA_000721105_07585; GCA_000721105_08471; GCA_000721105_08860; GCA_000721105_08994
Anti-sigma factor antagonist activity, and Histidine kinase-like ATPase domain: GCA_000721105_00097; GCA_000721105_01260; GCA_000721105_01830; GCA_000721105_01858; GCA_000721105_01952; GCA_000721105_02579; GCA_000721105_03242; GCA_000721105_04534; GCA_000721105_04837; GCA_000721105_04897; GCA_000721105_05029; GCA_000721105_05211; GCA_000721105_05529; GCA_000721105_05566; GCA_000721105_06894; GCA_000721105_07417; GCA_000721105_07422; GCA_000721105_07585; GCA_000721105_08471; GCA_000721105_08860; GCA_000721105_08994
Anti-sigma factor antagonist activity, and Histidine kinase-like ATPase domain: GCA_000721105_00097; GCA_000721105_01260; GCA_000721105_01830; GCA_000721105_01952; GCA_000721105_02579; GCA_000721105_04534; GCA_000721105_04837; GCA_000721105_05029; GCA_000721105_05211; GCA_000721105_05529; GCA_000721105_05566; GCA_000721105_07417; GCA_000721105_07422; GCA_000721105_08471; GCA_000721105_08860
STAS domain, and PAS domain: GCA_000721105_04837; GCA_000721105_05029; GCA_000721105_05566; GCA_000721105_07422; GCA_000721105_08860
Histidine kinase-like ATPase domain, and Anti-sigma factor antagonist activity: GCA_000721105_01830; GCA_000721105_01952; GCA_000721105_04534; GCA_000721105_05211; GCA_000721105_07417; GCA_000721105_08471
Mixed, incl. Golgi phosphoprotein 3 (GPP34), and Histidine kinase-like ATPase domain: GCA_000721105_01858; GCA_000721105_03242; GCA_000721105_04897; GCA_000721105_06894; GCA_000721105_07585; GCA_000721105_08994
Mixed, incl. STAS domain, and STAS domain: GCA_000721105_05918; GCA_000721105_05919; GCA_000721105_05920; GCA_000721105_05921; GCA_000721105_05922
Sigma factor antagonist activity, and Protein serine/threonine phosphatase activity: GCA_000721105_02861; GCA_000721105_03406; GCA_000721105_05895; GCA_000721105_06789; GCA_000721105_07345
Two-component regulatory system, and Cysteine dioxygenase type I: GCA_000721105_01103; GCA_000721105_01104; GCA_000721105_01304; GCA_000721105_01306; GCA_000721105_02206; GCA_000721105_02207; GCA_000721105_02942; GCA_000721105_02943; GCA_000721105_03799; GCA_000721105_03805; GCA_000721105_03806; GCA_000721105_03893; GCA_000721105_03894; GCA_000721105_04515; GCA_000721105_04516; GCA_000721105_04517; GCA_000721105_04624; GCA_000721105_04668; GCA_000721105_04669; GCA_000721105_04707; GCA_000721105_04708; GCA_000721105_04932; GCA_000721105_04933; GCA_000721105_05805; GCA_000721105_05806; GCA_000721105_06901; GCA_000721105_07404; GCA_000721105_07464; GCA_000721105_07808; GCA_000721105_07809; GCA_000721105_07820; GCA_000721105_08061; GCA_000721105_08566; GCA_000721105_08858
Two-component regulatory system: GCA_000721105_01103; GCA_000721105_01104; GCA_000721105_01304; GCA_000721105_01306; GCA_000721105_02206; GCA_000721105_02207; GCA_000721105_02942; GCA_000721105_02943; GCA_000721105_03893; GCA_000721105_03894; GCA_000721105_04624; GCA_000721105_04668; GCA_000721105_04669; GCA_000721105_04707; GCA_000721105_04708; GCA_000721105_04932; GCA_000721105_04933; GCA_000721105_05805; GCA_000721105_05806; GCA_000721105_06901; GCA_000721105_07464; GCA_000721105_07808; GCA_000721105_07809; GCA_000721105_07820; GCA_000721105_08061; GCA_000721105_08566; GCA_000721105_08858
Two-component regulatory system, and His Kinase A (phosphoacceptor) domain: GCA_000721105_01103; GCA_000721105_01104; GCA_000721105_02942; GCA_000721105_02943; GCA_000721105_03893; GCA_000721105_03894; GCA_000721105_04624; GCA_000721105_04707; GCA_000721105_04708; GCA_000721105_04932; GCA_000721105_04933; GCA_000721105_05805; GCA_000721105_05806; GCA_000721105_06901; GCA_000721105_07464; GCA_000721105_07808; GCA_000721105_07809; GCA_000721105_07820; GCA_000721105_08061; GCA_000721105_08566; GCA_000721105_08858
Two-component regulatory system: GCA_000721105_02942; GCA_000721105_02943; GCA_000721105_04707; GCA_000721105_04708; GCA_000721105_04932; GCA_000721105_04933; GCA_000721105_05805; GCA_000721105_05806; GCA_000721105_06901; GCA_000721105_07464; GCA_000721105_07808; GCA_000721105_07809
Two-component regulatory system: GCA_000721105_04932; GCA_000721105_04933; GCA_000721105_05805; GCA_000721105_05806; GCA_000721105_06901; GCA_000721105_07808; GCA_000721105_07809
Type I polyketide structures: GCA_000721105_02304; GCA_000721105_02307; GCA_000721105_02308; GCA_000721105_02309; GCA_000721105_02310
Two-component regulatory system: GCA_000721105_02942; GCA_000721105_02943; GCA_000721105_04707; GCA_000721105_04708; GCA_000721105_07464
Phosphorelay response regulator activity, and His Kinase A (phosphoacceptor) domain: GCA_000721105_03893; GCA_000721105_03894; GCA_000721105_04624; GCA_000721105_08061; GCA_000721105_08858
